Organism: Lotus japonicus
Source: MapMan bin assignment (PLAZA 5.0)

Genes assigned to this bin (2):
- Lj1g0002201
- LjContig00141g0005241

MapMan bin: Protein modification > phosphorylation > protein serine/threonine phosphatase superfamily > PPP Fe-Zn-dependent phosphatase families > Shewanella-like phosphatase (SLP)
Identifier: 18.4.25.1.8
Parent bin: Protein modification > phosphorylation > protein serine/threonine phosphatase superfamily > PPP Fe-Zn-dependent phosphatase families
